Organism: Geovibrio thiophilus. Proteins placed by automatic annotation (unreviewed entries).

Member: purine-nucleoside phosphorylase (EC 2.4.2.1). Genes: EP073_12830 (A0A3R5V2X1)
  a purine D-ribonucleoside + phosphate = a purine nucleobase + alpha-D-ribose 1-phosphate [RHEA:19805]

Pathway: purine nucleoside salvage (purine metabolism) in Geovibrio thiophilus.
